L-serine biosynthesis II

Organism: Chromochloris zofingiensis
Source: CzofingiensisCyc enzyme list, placed on PMN pathways by enzyme name (computationally predicted pathway/genome database)
The source copy stores no step order; order and directions below are inferred from shared metabolites.

Identifier: PWY-8011
Synonyms: glycerate–serine pathway
Pathway class: L-serine Biosynthesis
Linked pathways: 3-phospho-D-glycerate -> glycolysis IV (plant cytosol)
Expected taxonomic range: Viridiplantae
Expected taxonomic range: Viridiplantae
References: PMID 29593770, 10970181, 9177031, 21205613, 23098902, 13385257, 4315933

Summary (from the reference record of this pathway):
General Background L-serine biosynthesis is a major metabolic pathway in many organisms. Its end product, L-serine, is not only used in protein synthesis, but also as a precursor for the biosynthesis of glycine, cysteine, tryptophan, and phospholipids. In addition, it directly or indirectly serves as a source of one-carbon units for the biosynthesis of various compounds. Three different L-serine biosynthetic pathways operate in plants. The best studied pathway occurs in relation to photorespiration, where serine is formed from two molecules of glycine. Another pathway, which operates in plastids and forms 3-phosphooxypyruvate as an intermediate, is described in L-serine biosynthesis I. The third pathway, described here, is initiated in the cytosol and involves a (R)-glycerate intermediate. Sbout This Pathway The glycerate–serine pathway is initiated in the cytosol by the enzyme EC 3.1.3.38, 3-phosphoglycerate phosphatase (PGA phosphatase). This enzyme, which has been described in 1971 [PMID 10970181], has not been studied since and the gene encoding it is not known yet. The enzyme has a broad specificity, but 3-phospho-D-glycerate is its preferred substrate. It is confined to the cytosol and is active at low pH (optimum pH 5.9). Its activity was found high in a C4 plant (sorghum), where serine formation via the photorespiratory pathway is very limited due to a low or absent photorespiration. So far PGA phosphatase has only been reported from plants. The second step of the pathway is catalyzed by isoforms of glycerate dehydrogenase/hydroxypyruvate reductases (HPRs). Three isoforms of hydroxypyruvate reductase have been described in plants - a peroxisomal form (HPR1) [PMID 9177031], a cytosolic form (HPR2) [PMID 3548703, 3281657, 16667010, 2039466, 18952776], and a plastidal form (HPR3) [PMID 16666441, 21205613]. While the cytosolic isoform is the most relevant to this cytosolic pathway, it is not impossible that the pathway occurs under certain conditions also in the peroxisome or plastid [PMID 29593770]. Enzymes catalyzing the last step of the pathway, aminotransferases that form L-serine from hydroxypyruvate, exist in the peroxisome, cytosol and plastid [PMID 21205613]. The reaction can proceed with either L-alanine (EC 2.6.1.51, serine—pyruvate transaminase) or glycine (EC 2.6.1.45, serine—glyoxylate transaminase) as the amino group donor. The Arabidopsis enzyme AGT1, which is classified as EC 2.6.1.14, asparagine—oxo-acid transaminase, can transaminate hydroxypyruvate using L-alanine, L-asparagine, glycine and other amino acids [PMID 23098902]. While the first enzyme of the pathway has so far been described only from plants, the later steps of the pathway, resulting in the production of L-serine from (R)-glycerate, have been described from animals [PMID 13385257] and bacteria [PMID 4315933].

Reactions in order:
1. H2O + 3-phospho-D-glycerate => D-glycerate + phosphate (EC 3.1.3.38; 3-PHOSPHOGLYCERATE-PHOSPHATASE-RXN; location: periplasm (sensu Gram-negative Bacteria))
   no enzyme is linked to this step in the database
2. D-glycerate + NAD(P)+ <=> hydroxypyruvate + NAD(P)H + H+ (EC 1.1.1.81; HYDROXYPYRUVATE-REDUCTASE-RXN)
   enzyme: hydroxypyruvate reductase, encoded by Cz07g22160, UNPLg00193, Cz08g26170, Cz08g25170
3. glycine + hydroxypyruvate <=> glyoxylate + L-serine (EC 2.6.1.45; SERINE-GLYOXYLATE-AMINOTRANSFERASE-RXN)
   enzyme: serine-glyoxylate aminotransferase, encoded by Cz11g17130
4. L-alanine + hydroxypyruvate <=> pyruvate + L-serine (EC 2.6.1.51; SERINE--PYRUVATE-AMINOTRANSFERASE-RXN)
   no enzyme is linked to this step in the database
   follows step 2

Genes (5): Cz07g22160, UNPLg00193, Cz08g26170, Cz08g25170, Cz11g17130
